# Chloroalkane and chloroalkene degradation - Granulosicoccus antarcticus
KEGG pathway gai00625
Organism: Granulosicoccus antarcticus (Prokaryotes > Bacteria > other Gammaproteobacteria > Granulosicoccus)
Projected from a reference pathway through KEGG orthologs, so not all of it need apply to this organism.
Class: Metabolism > Xenobiotics biodegradation and metabolism

[Reactions]
  1,2-Dichloroethane => 2-Chloroethanol. 1,2-Dichloroethane + H2O <=> 2-Chloroethanol + Hydrochloric acid (R05284, EC 3.8.1.5). Catalysed by haloalkane dehalogenase: linB (IMCC3135_16825), dhaA_1 (IMCC3135_16970), dhmA2 (IMCC3135_16985), dhaA_2 (IMCC3135_17030), dhaA_3 (IMCC3135_28350).
  2-Chloroethanol => Chloroacetaldehyde. 2-Chloroethanol + 2 Ferricytochrome c <=> Chloroacetaldehyde + 2 Ferrocytochrome c + 2 H+ (R05285, EC 1.1.2.8). Catalysed by alcohol dehydrogenase (cytochrome c): qedA (IMCC3135_20825).
  Chloroacetaldehyde => Chloroacetic acid. Chloroacetaldehyde + NAD+ + H2O <=> Chloroacetic acid + NADH + H+ (R05286, EC 1.2.1.3). Catalysed by aldehyde dehydrogenase (NAD+): betB_3 (IMCC3135_30865).
  Chloroacetic acid => Glycolate. Chloroacetic acid + H2O <=> Glycolate + Hydrochloric acid (R05287, EC 3.8.1.2, 3.8.1.3). Catalysed by 2-haloacid dehalogenase: hdl_IVa (IMCC3135_20240), dhlB (IMCC3135_23545); haloacetate dehalogenase: dehH1 (IMCC3135_09085).
  trans-1,3-Dichloropropene => trans-3-Chloro-2-propene-1-ol. trans-1,3-Dichloropropene + H2O <=> trans-3-Chloro-2-propene-1-ol + Hydrochloric acid (R05367, EC 3.8.1.5). Catalysed by haloalkane dehalogenase: linB, dhaA_1, dhmA2, dhaA_2, dhaA_3.
  trans-3-Chloro-2-propene-1-ol => trans-3-Chloroallyl aldehyde. trans-3-Chloro-2-propene-1-ol + NAD+ <=> trans-3-Chloroallyl aldehyde + NADH + H+ (R05233, EC 1.1.1.1). Catalysed by S-(hydroxymethyl)glutathione dehydrogenase / alcohol dehydrogenase: flhA_2 (IMCC3135_23765); alcohol dehydrogenase, propanol-preferring: IMCC3135_32635.
  trans-3-Chloroallyl aldehyde => trans-3-Chloroacrylic acid. trans-3-Chloroallyl aldehyde + H2O <=> trans-3-Chloroacrylic acid + 2 H+ (R05237, EC 1.2.1.3). Catalysed by aldehyde dehydrogenase (NAD+): betB_3.
  cis-1,3-Dichloropropene => cis-3-Chloro-2-propene-1-ol. cis-1,3-Dichloropropene + H2O <=> cis-3-Chloro-2-propene-1-ol + Hydrochloric acid (R05368, EC 3.8.1.5). Catalysed by haloalkane dehalogenase: linB, dhaA_1, dhmA2, dhaA_2, dhaA_3.
  cis-3-Chloro-2-propene-1-ol => cis-3-Chloroallyl aldehyde. cis-3-Chloro-2-propene-1-ol + NAD+ <=> cis-3-Chloroallyl aldehyde + NADH + H+ (R05234, EC 1.1.1.1). Catalysed by S-(hydroxymethyl)glutathione dehydrogenase / alcohol dehydrogenase: flhA_2; alcohol dehydrogenase, propanol-preferring: IMCC3135_32635.
  cis-3-Chloroallyl aldehyde => cis-3-Chloroacrylic acid. cis-3-Chloroallyl aldehyde + H2O <=> cis-3-Chloroacrylic acid + 2 H+ (R05238, EC 1.2.1.3). Catalysed by aldehyde dehydrogenase (NAD+): betB_3.
